# Amino acid metabolism > biosynthesis > glutamate family > histidine > histidinol-phosphate aminotransferase

Organism: Aegilops tauschii
Source: MapMan bin assignment (PLAZA 5.0)

Genes assigned to this bin (1):
- AET6Gv20696300

Identifier: 4.1.1.2.7
Parent bin: Amino acid metabolism > biosynthesis > glutamate family > histidine
